# Hippo signaling pathway - multiple species - Amphiprion ocellaris (clown anemonefish)
KEGG pathway aoce04392
Organism: Amphiprion ocellaris (clown anemonefish) (Eukaryotes > Animals > Fishes > other Teleostei)
Projected from a reference pathway through KEGG orthologs, so not all of it need apply to this organism.
Class: Environmental Information Processing > Signal transduction

Interactions and regulation (reference wiring, genes placed by orthology):
Key: -> activation, -| inhibition, => induced expression, =| repressed expression, --- binding, -+- dissociation, ..> indirect effect, -/- lost interaction, ... state change.
dchs1b/dchs2/111563666 [DCHS1_2] -> the complex of wwc1 + nf2a/nf2b + frmd6/zgc:172136/111566737 [FRMD1] (indirect effect)
rassf1/111579908 [RASSF1] -> stk3
stk3 -> lats2/lats1; mob1a/111565433 [MOB1] (phosphorylation)
lats2/lats1 -| yap1/111580660 [YAP1] (phosphorylation)
rassf6 -| stk3
fat4 -> the complex of wwc1 + nf2a/nf2b + frmd6/zgc:172136/111566737 [FRMD1] (indirect effect)
csnk1e -> the complex of wwc1 + nf2a/nf2b + frmd6/zgc:172136/111566737 [FRMD1] (indirect effect)
wwc1 -> the complex of sav1 + stk3 (indirect effect)
rassf2a/rassf4a -| stk3
ajuba/wtip/limd1a -| sav1; lats2/lats1
yap1/111580660 [YAP1] --- tead1b group (tead1b, tead3a, tead1a, 111581411 [TEAD], 111584328 [TEAD])
dchs1b/dchs2/111563666 [DCHS1_2] -> the complex of wwc1 + nf2a/nf2b (indirect effect)
fat4 -> the complex of wwc1 + nf2a/nf2b (indirect effect)
csnk1e -> the complex of wwc1 + nf2a/nf2b (indirect effect)
wwc1 -> the complex of sav1 + stk3 (indirect effect)
lats2/lats1 -| yap1/111580660 [YAP1]
pak1 -> tead1b group (indirect effect)

Genes:
pak1 (111586271): serine/threonine-protein kinase PAK 1 [K04409; EC 2.7.11.1]
stk3 (111582357): serine/threonine-protein kinase 3 [K04412]
111565433: MOB kinase activator 1 [K06685]
mob1a (111576638): MOB kinase activator 1 [K06685]
lats2 (111567530): serine/threonine-protein kinase LATS2 isoform X1 [K08791; EC 2.7.11.1]
lats1 (111588991): serine/threonine-protein kinase LATS1 isoform X1 [K08791; EC 2.7.11.1]
csnk1e (111571598): casein kinase I-like [K08960; EC 2.7.11.1]
csnk1e (111580808): casein kinase I [K08960; EC 2.7.11.1]
tead1b (111570483): transcriptional enhancer factor TEF-1 isoform X1 [K09448]
tead3a (111573851): transcriptional enhancer factor TEF-5 [K09448]
111581411: transcriptional enhancer factor TEF-5-like isoform X1 [K09448]
111584328: transcriptional enhancer factor TEF-3 isoform X1 [K09448]
tead1a (111587002): transcriptional enhancer factor TEF-1a [K09448]
rassf1 (111563233): Ras association domain-containing protein 1 [K09850]
111579908: Ras association domain-containing protein 1 [K09850]
rassf2a (111566700): Ras association domain-containing protein 2/4 [K09851]
rassf4a (111577426): Ras association domain-containing protein 2/4 [K09851]
rassf6 (111581612): Ras association domain-containing protein 6 [K09854]
111563666: protocadherin-16/23 [K16507]
dchs1b (111575865): protocadherin-16/23 [K16507]
dchs2 (111584571): protocadherin-16/23 [K16507]
fat4 (111584523): protocadherin Fat 4 [K16669]
ajuba (111567482): LIM domain-containing protein ajuba-like [K16682]
wtip (111572243): Wilms tumor protein 1-interacting protein [K16682]
limd1a (111574014): LIM domain-containing protein 1 [K16682]
nf2a (111572554): merlin-like [K16684]
nf2b (111579996): merlin [K16684]
wwc1 (111562619): protein KIBRA [K16685]
sav1 (111584585): scaffold protein salvador [K16686]
yap1 (111575397): transcriptional coactivator YAP1 [K16687]
111580660: transcriptional coactivator YAP1 [K16687]
zgc:172136 (111562974): FERM domain-containing protein 1 [K16821]
111566737: FERM domain-containing protein 1 [K16821]
frmd6 (111578614): FERM domain-containing protein 6 [K16822]
